Organism: Manihot esculenta
Source: MapMan bin assignment (MapMan store resource 540)

Genes assigned to this bin (3):
- manes.14g156700
- LOC110616267 (nifU-like protein 1, chloroplastic)
- LOC110604257 (nifU-like protein 2, chloroplastic)

MapMan bin: Coenzyme metabolism > iron-sulfur cluster assembly machinery > plastidial SUF system > transfer phase > scaffold protein (NFU1/2/3)
Identifier: 7.11.1.2.2
Parent bin: Coenzyme metabolism > iron-sulfur cluster assembly machinery > plastidial SUF system > transfer phase
